Organism: Olea europaea var. sylvestris

Inferred computationally, by protein orthology, from the curated rice pathway; names of forms and residue numbers follow that pathway's proteins.

Steps (the source gives no order; links and order are inferred where one step's product is used by another):

1. Sedoheptulose-bisphosphatase
H2O + D-sedoheptulose-1,7-bisphosphate -> Pi + D-sedoheptulose-7-phosphate
Compartment: plastid stroma
Catalysed by: Homologues of Fructose-1,6-bisphosphatase (LOC_Os04g16680), sedoheptulose-bisphosphatase activity (EC 3.1.3.37)
Where:
  D-sedoheptulose-1,7-bisphosphate = sedoheptulose 1,7-bisphosphate(4-)
  D-sedoheptulose-7-phosphate = sedoheptulose 7-phosphate(2-)
  Homologues of Fructose-1,6-bisphosphatase (LOC_Os04g16680) = any of OE9A115672, OE9A008493, OE9A083015, OE9A027453
Followed by: step 2

2. Transketolase
D-glyceraldehyde-3-phosphate + D-sedoheptulose-7-phosphate -> D-ribose-5-phosphate + D-xylulose-5-phosphate
Compartment: plastid stroma
Catalysed by: Homologues of transketolase (LOC_OS06G04270.1), transketolase activity (EC 2.2.1.1)
Where:
  D-glyceraldehyde-3-phosphate = glyceraldehyde 3-phosphate
  D-ribose-5-phosphate = aldehydo-D-ribose 5-phosphate
  Homologues of transketolase (LOC_OS06G04270.1) = any of OE9A066846, OE9A095974
Followed by: step 12, step 3

3. Ribose 5-phosphate epimerase
D-ribose-5-phosphate -> D-ribulose-5-phosphate
Compartment: plastid stroma
Catalysed by: Ribose-5-phosphate isomerase, ribose-5-phosphate isomerase activity (EC 5.3.1.6)
Where:
  Ribose-5-phosphate isomerase = any of OE9A074262, Homologues of ribose-5-phosphate isomerase A (LOC_OS07G08030.1), Homologues of ribose-5-phosphate isomerase A (LOC_OS04G24140.1)
  Homologues of ribose-5-phosphate isomerase A (LOC_OS07G08030.1) = any of OE9A003674, OE9A060310
  Homologues of ribose-5-phosphate isomerase A (LOC_OS04G24140.1) = any of OE9A065392, OE9A103694, OE9A054533
Followed by: step 4

4. Phosphoribulokinase
D-ribulose-5-phosphate + ATP -> D-ribulose-1,5-bisphosphate + ADP
Compartment: plastid stroma
Catalysed by: Homologues of phosphoribulokinase/Uridine kinase family protein (LOC_OS02G47020.1), phosphoribulokinase activity (EC 2.7.1.19)
Where:
  D-ribulose-1,5-bisphosphate = D-ribose 1,5-bisphosphate
  Homologues of phosphoribulokinase/Uridine kinase family protein (LOC_OS02G47020.1) = any of OE9A034571, OE9A092698
Followed by: step 5

5. Ribulose-bisphosphate carboxylase
D-ribulose-1,5-bisphosphate + CO2 + H2O -> 3PG + H+
Compartment: plastid stroma
Catalysed by: Homologues of ribulose bisphosphate carboxylase small chain (LOC_OS12G17600.1), ribulose-bisphosphate carboxylase activity (EC 4.1.1.39)
Where:
  3PG = 3-phosphonato-D-glycerate(3-)
  Homologues of ribulose bisphosphate carboxylase small chain (LOC_OS12G17600.1) = any of OE9A011790, OE9A080904, OE9A082796
Followed by: step 6

6. 1,3-bisphospho-D-glycerate + ADP <=> 3-phosphoglycerate + ATP
3PG + ATP -> ADP + 1,3-Bisphospho-D-glycerate
Compartment: plastid stroma
Catalysed by: Homologues of phosphoglycerate kinase (LOC_Os01g58610), phosphoglycerate kinase activity (EC 2.7.2.3)
Where:
  1,3-Bisphospho-D-glycerate = 3-phosphonato-D-glyceroyl phosphate(4-)
  Homologues of phosphoglycerate kinase (LOC_Os01g58610) = any of OE9A007745, OE9A056314
Follows, from another pathway: D-glyceraldehyde 3-phosphate + NAD+ + orthophosphate <=> 1,3-bisphospho-D-glycerate + NADH + H+ [cytosol]
Followed by: step 7

7. Glyceraldehyde-3-phosphate dehydrogenase (NAD(P)) (phosphorylating)
1,3-Bisphospho-D-glycerate + NAD(P)H -> D-glyceraldehyde-3-phosphate + NAD(P)+ + Pi
Compartment: plastid stroma
Catalysed by: Homologues of GAPA (LOC_OS04G38600.1), glyceraldehyde-3-phosphate dehydrogenase (phosphorylating, [NAD(P)+] ) activity (EC 1.2.1.59)
Where:
  NAD(P)H = any of NADH, NADPH
  NAD(P)+ = any of NAD+, NADP+
  Homologues of GAPA (LOC_OS04G38600.1) = any of OE9A004414, OE9A056022
Followed by: step 2, step 8, step 9, step 11

8. D-glyceraldehyde 3-phosphate <=> dihydroxyacetone phosphate
D-glyceraldehyde-3-phosphate -> DHAP
Compartment: plastid stroma
Catalysed by: Triosephosphate isomerase, triose-phosphate isomerase activity (EC 5.3.1.1)
Where:
  DHAP = glycerone phosphate(2-)
  Triosephosphate isomerase = any of Homologues of triosephosphate isomerase (LOC_OS09G36450.1), Homologues of Triosephosphate isomerase (LOC_Os01g62420)
  Homologues of triosephosphate isomerase (LOC_OS09G36450.1) = any of OE9A090385, OE9A077762, OE9A002083, OE9A053216
  Homologues of Triosephosphate isomerase (LOC_Os01g62420) = any of OE9A002002, OE9A062295, OE9A013220, OE9A121597
Follows, from another pathway: Fructose 1,6-bisphosphate <=> dihydroxyacetone phosphate + glyceraldehyde 3-phosphate [cytosol]
Followed by: step 9

9. Fructose 1,6-bisphosphate <=> dihydroxyacetone phosphate + glyceraldehyde 3-phosphate
DHAP + D-glyceraldehyde-3-phosphate -> D-Fructose 1,6-bisphosphate
Compartment: plastid stroma
Catalysed by: fructose-bisphospate aldolase, fructose-bisphosphate aldolase activity (EC 4.1.2.13)
Where:
  D-Fructose 1,6-bisphosphate = beta-D-fructofuranose 1,6-bisphosphate(4-)
  fructose-bisphospate aldolase = any of OE9A090510, Homologues of Fructose-bisphosphate aldolase (LOC_Os01g02880 ), Homologues of Fructose-bisphosphate aldolase (LOC_Os06g40640), Homologues of fructose-bisphospate aldolase (LOC_OS01G67860.1), Homologues of fructose-bisphospate aldolase (LOC_OS05G33380.1)
  Homologues of Fructose-bisphosphate aldolase (LOC_Os01g02880 ) = any of OE9A080385, OE9A116545
  Homologues of Fructose-bisphosphate aldolase (LOC_Os06g40640) = any of OE9A015141, OE9A058150
  Homologues of fructose-bisphospate aldolase (LOC_OS01G67860.1) = any of OE9A031388, OE9A050954, OE9A093842, OE9A116538, OE9A046675, OE9A031108, OE9A013240
  Homologues of fructose-bisphospate aldolase (LOC_OS05G33380.1) = any of OE9A093842, OE9A050954, OE9A116538, OE9A046675, OE9A031108, OE9A013240
Follows, from another pathway: D-glyceraldehyde 3-phosphate + NAD+ + orthophosphate <=> 1,3-bisphospho-D-glycerate + NADH + H+ [cytosol]
Followed by: step 10

10. Fructose-bisphosphatase
D-Fructose 1,6-bisphosphate + H2O -> Fru(6)P + Pi
Compartment: plastid stroma
Catalysed by: fructose-1,6-bisphosphatase, fructose 1,6-bisphosphate 1-phosphatase activity (EC 3.1.3.11)
Where:
  Fru(6)P = D-fructofuranose 6-phosphate(2-)
  fructose-1,6-bisphosphatase = any of Homologues of fructose-1,6-bisphosphatase (LOC_OS03G16050.1), Homologues of Fructose-1,6-bisphosphatase (LOC_Os06g45370)
  Homologues of fructose-1,6-bisphosphatase (LOC_OS03G16050.1) = any of OE9A029885, OE9A064961, OE9A066934, OE9A061003
  Homologues of Fructose-1,6-bisphosphatase (LOC_Os06g45370) = any of OE9A064273, OE9A113233, OE9A034655
Follows, from another pathway: Fructose 1,6-bisphosphate <=> dihydroxyacetone phosphate + glyceraldehyde 3-phosphate [cytosol]
Followed by: step 11

11. Transketolase
Fru(6)P + D-glyceraldehyde-3-phosphate -> D-xylulose-5-phosphate + D-erythrose-4-phosphate
Compartment: plastid stroma
Catalysed by: Homologues of transketolase (LOC_OS06G04270.1), transketolase activity (EC 2.2.1.1)
Followed by: step 12

12. ribulose phosphate 3-epimerase
D-xylulose-5-phosphate -> D-ribulose-5-phosphate
Compartment: plastid stroma
Catalysed by: ribulose-phosphate 3-epimerase, D-ribulose-phosphate 3-epimerase activity (EC 5.1.3.1)
Where:
  ribulose-phosphate 3-epimerase = any of Homologues of ribulose-phosphate 3-epimerase (LOC_OS09G32810.1), Homologues of ribulose-phosphate 3-epimerase (LOC_OS03G07300.1)
  Homologues of ribulose-phosphate 3-epimerase (LOC_OS09G32810.1) = any of OE9A015030, OE9A054177
  Homologues of ribulose-phosphate 3-epimerase (LOC_OS03G07300.1) = any of OE9A049379, OE9A004622, OE9A082958, OE9A052859
Followed by: step 4

Members (54): OE9A002002, OE9A002083, OE9A003674, OE9A004414, OE9A004622, OE9A007745, OE9A008493, OE9A011790, OE9A013220, OE9A013240, OE9A015030, OE9A015141, OE9A027453, OE9A029885, OE9A031108, OE9A031388, OE9A034571, OE9A034655, OE9A046675, OE9A049379, OE9A050954, OE9A052859, OE9A053216, OE9A054177, OE9A054533, OE9A056022, OE9A056314, OE9A058150, OE9A060310, OE9A061003, OE9A062295, OE9A064273, OE9A064961, OE9A065392, OE9A066846, OE9A066934, OE9A074262, OE9A077762, OE9A080385, OE9A080904, OE9A082796, OE9A082958, OE9A083015, OE9A090385, OE9A090510, OE9A092698, OE9A093842, OE9A095974, OE9A103694, OE9A113233, OE9A115672, OE9A116538, OE9A116545, OE9A121597

Pathway: Calvin cycle
Plant Reactome R-OES-1119519; GO: reductive pentose-phosphate cycle (GO:0019253)

Parent pathway: Carbohydrate metabolism